adenosine ribonucleotides de novo biosynthesis in Hypericibacter adhaerens
Subsystem of Hypericibacter-adhaerens (paromita98/RECONSTRUCTION-OF-GENOME-SCALE-METABOLIC-MODEL), a genome-scale metabolic model of Hypericibacter adhaerens. It holds 5 reactions and 4 genes.

reaction | equation | compartment | EC | gene rule | PMID
rxn00097_c0: ATP:AMP phosphotransferase | H+ + ATP + AMP ⇌ 2 ADP | cytosol | 2.7.4.3 | NZ_CP042582_1_2099216_2099857 | -
rxn00838_c0: IMP:L-aspartate ligase (GDP-forming) | IMP + GTP + L-Aspartate → Phosphate + 2 H+ + GDP + Adenylosuccinate | cytosol | 6.3.4.4 | NZ_CP042582_1_4359098_4357812 | -
rxn00800_c0: N6-(1,2-dicarboxyethyl)AMP AMP-lyase (fumarate-forming) | Adenylosuccinate ⇌ AMP + Fumarate | cytosol | 4.3.2.2 | NZ_CP042582_1_4032937_4034217 or NZ_CP042582_1_5338721_5337408 | -
rxn03136_c0: 1-(5'-Phosphoribosyl)-5-amino-4-(N-succinocarboxamide)-imidazole AMP-lyase | SAICAR ⇌ H+ + Fumarate + AICAR | cytosol | 4.3.2.2 | NZ_CP042582_1_4032937_4034217 or NZ_CP042582_1_5338721_5337408 | -
rxn01127_c0: ATP:dAMP phosphotransferase | H+ + ATP + dAMP ⇌ ADP + dADP | cytosol | 2.7.4.3 | NZ_CP042582_1_2099216_2099857 | -

Genes: NZ_CP042582_1_2099216_2099857, NZ_CP042582_1_4032937_4034217, NZ_CP042582_1_5338721_5337408, NZ_CP042582_1_4359098_4357812